L-leucine biosynthesis in Pradoshia eiseniae

Class: Amino-acid biosynthesis. Proteins placed by automatic annotation (unreviewed entries).

Sub-pathway: L-leucine from 3-methyl-2-oxobutanoate
Step 1 of 4: 2-isopropylmalate synthase (EC 2.3.3.13). Genes: leuA (CYL18_00075, A0A2S7N2V4)
  3-methyl-2-oxobutanoate + acetyl-CoA + H2O = (2S)-2-isopropylmalate + CoA + H(+) [RHEA:21524]
Step 2 of 4: 3-isopropylmalate dehydratase (EC 4.2.1.33). Genes: leuD (CYL18_00090, A0A2S7N2U1), leuC (CYL18_00085, A0A2S7N2V6)
  (2R,3S)-3-isopropylmalate = (2S)-2-isopropylmalate [RHEA:32287]
Step 3 of 4: 3-isopropylmalate dehydrogenase (EC 1.1.1.85). Genes: leuB (CYL18_00080, A0A2S7N2T2)
  (2R,3S)-3-isopropylmalate + NAD(+) = 4-methyl-2-oxopentanoate + CO2 + NADH [RHEA:32271]
Step 4 of 4: branched-chain-amino-acid transaminase (EC 2.6.1.42). Genes: CYL18_04510 (A0A2S7N5B7)
  L-valine + 2-oxoglutarate = 3-methyl-2-oxobutanoate + L-glutamate [RHEA:24813]
  L-leucine + 2-oxoglutarate = 4-methyl-2-oxopentanoate + L-glutamate [RHEA:18321]
  L-isoleucine + 2-oxoglutarate = (S)-3-methyl-2-oxopentanoate + L-glutamate [RHEA:24801]
